CTP biosynthesis via de novo pathway in Amycolatopsis panacis

Class: Pyrimidine metabolism. Proteins placed by automatic annotation (unreviewed entries).

Sub-pathway: UDP from UMP (UMPK route)
Step 1 of 1: UMP kinase (EC 2.7.4.22). Genes: pyrH (D5S19_27825, A0A419HPJ4)
  UMP + ATP = UDP + ADP [RHEA:24400]

Sub-pathway: CTP from UDP
Step 2 of 2: CTP synthase (glutamine hydrolyzing) (EC 6.3.4.2). Genes: pyrG (D5S19_26690, A0A419HRG2)
  UTP + L-glutamine + ATP + H2O = CTP + L-glutamate + ADP + phosphate + 2 H(+) [RHEA:26426]
  L-glutamine + H2O = L-glutamate + NH4(+) [RHEA:15889]
  UTP + NH4(+) + ATP = CTP + ADP + phosphate + 2 H(+) [RHEA:16597]
